Clusters of the STRING functional association network
Organism: Sulfurihydrogenibium azorense

Nucleotide excision repair, and Holliday junction helicase complex: ACN98418.1 (DNA repair exonuclease); ruvA (Holliday junction DNA helicase RuvA); topA (DNA topoisomerase I); ACN99209.1 (ATP-dependent DNA helicase PcrA); uvrB (Excinuclease ABC subunit B); uvrC (Excinuclease ABC subunit C); ACN98330.1 (DNA polymerase I); ruvB (Holliday junction DNA helicase RuvB); ACN98432.1 (Crossover junction endodeoxyribonuclease RuvC); ACN98808.1 (DNA polymerase I); ACN98632.1 (Putative DNA double-strand break repair Rad50 ATPase); uvrA (Excinuclease ABC subunit A)
SOS response, and 3-5 DNA helicase activity: ruvA (Holliday junction DNA helicase RuvA); ACN99209.1 (ATP-dependent DNA helicase PcrA); uvrB (Excinuclease ABC subunit B); uvrC (Excinuclease ABC subunit C); ruvB (Holliday junction DNA helicase RuvB); ACN98432.1 (Crossover junction endodeoxyribonuclease RuvC); uvrA (Excinuclease ABC subunit A)
Nucleotide excision repair, and Exodeoxyribonuclease activity: ACN98418.1 (DNA repair exonuclease); topA (DNA topoisomerase I); ACN98330.1 (DNA polymerase I); ACN98808.1 (DNA polymerase I); ACN98632.1 (Putative DNA double-strand break repair Rad50 ATPase)
DNA replication: ACN98642.1 (DNA polymerase III subunit alpha); ACN99494.1 (DNA polymerase III, gamma/tau subunits); ACN98467.1 (Identified by match to protein family HMM PF00436); dnaB (Replicative DNA helicase); ACN99453.1 (Hypothetical protein); dnaN (DNA polymerase III, beta subunit); dnaA (Chromosomal replication initiator protein DnaA); dnaG (DNA primase); dnaX (DNA polymerase III subunit gamma/tau); ACN98303.1 (DNA polymerase III, delta subunit superfamily); ACN98240.1 (DNA polymerase III subunit epsilon); ACN99739.1 (DNA polymerase III PolC-type (PolIII))
DNA polymerase complex, and PHP domain: ACN98642.1 (DNA polymerase III subunit alpha); ACN99494.1 (DNA polymerase III, gamma/tau subunits); dnaN (DNA polymerase III, beta subunit); dnaX (DNA polymerase III subunit gamma/tau); ACN98303.1 (DNA polymerase III, delta subunit superfamily); ACN98240.1 (DNA polymerase III subunit epsilon)
Primosome, and DNA replication initiation: ACN98467.1 (Identified by match to protein family HMM PF00436); dnaB (Replicative DNA helicase); ACN99453.1 (Hypothetical protein); dnaA (Chromosomal replication initiator protein DnaA); dnaG (DNA primase)
Mixed, incl. DNA recombination and repair protein RecA-like, ATP-binding domain, and Sel1-like repeats.: radA (DNA repair protein RadA); ACN99593.1 (Conserved protein, with A weak D-galactarate dehydratase/altronate hyd); ACN99788.1 (Cation diffusion facilitator family transporter); ACN98829.1 (Identified by match to protein family HMM PF00582); recA (Protein RecA); pilT (Twitching motility protein PilT); recX (Regulatory protein RecX); ribF (Riboflavin biosynthesis protein RibF); ACN99454.1 (Tetratricopeptide repeat domain protein); ACN98771.1 (Conserved hypothetical protein); ACN99406.1 (Conserved hypothetical protein); ACN99798.1 ([pyruvate formate-lyase]-activating enzyme)
Mixed, incl. DNA recombination and repair protein RecA-like, ATP-binding domain, and Sel1-like repeats.: radA (DNA repair protein RadA); recA (Protein RecA); pilT (Twitching motility protein PilT); recX (Regulatory protein RecX); ribF (Riboflavin biosynthesis protein RibF); ACN99454.1 (Tetratricopeptide repeat domain protein)
Mismatch repair complex, and NfeD-like, C-terminal domain: mutS (DNA mismatch repair protein MutS); ACN98298.1 (Nodulation competitiveness protein NfeD); ACN98793.1 (DNA mismatch repair protein MutL); ACN99139.1 (Nodulation competitiveness protein NfeD); mutL (DNA mismatch repair protein MutL); ACN99220.1 (RNA polymerase sigma-54 factor)
Mixed, incl. DNA topoisomerase, type IIA-like domain superfamily, and L,D-transpeptidase catalytic domain: ACN98884.1 (Conserved hypothetical protein); gyrB (DNA gyrase, B subunit); ACN98416.1 (Identified by match to protein family HMM PF03734); ACN98125.1 (Hypothetical protein); mviN (Integral membrane protein MviN); gyrA (DNA gyrase, A subunit); ACN99317.1 (Hypothetical protein); ACN99418.1 (FAD-dependent pyridine nucleotide-disulphide oxidoreductase)
Cellular amino acid biosynthetic process: glnA (Glutamine synthetase, type I); glmS (Glutamine-fructose-6-phosphate transaminase); hisA (1-(5-phosphoribosyl)-5-[(5- phosphoribosylamino)methylideneamino]imida); ACN99575.1 (Carbamoyl-phosphate synthase large chain (Carbamoyl-phosphate syntheta); dapA (Dihydrodipicolinate synthase); carA (Carbamoyl-phosphate synthase, small subunit); ACN99430.1 (Prephenate dehydrogenase); trpD (Anthranilate phosphoribosyltransferase); aroK (Shikimate kinase); ACN98796.1 (Para-aminobenzoate/anthranilate synthase glutamine amidotransferasecom); pyrC (Dihydroorotase (DHOase)); gltB (Glutamate synthase, large subunit); ACN98959.1 (Aspartate aminotransferase); trpE (Anthranilate synthase component I); ACN99682.1 (Dihydroorotate dehydrogenase electron transfer subunit); hisI (Histidine biosynthesis bifunctional protein hisIE); trpA (Tryptophan synthase, alpha subunit); hisH (Imidazole glycerol phosphate synthase, glutamine amidotransferase subu); lysA (Diaminopimelate decarboxylase); hisG (ATP phosphoribosyltransferase); pyrF (Orotidine 5'-phosphate decarboxylase); argC (N-acetyl-gamma-glutamyl-phosphate reductase); argJ (Glutamate N-acetyltransferase/amino-acid acetyltransferase); pheA (Chorismate mutase/prephenate dehydratase); ACN98988.1 (Aminodeoxychorismate lyase); argG (Argininosuccinate synthase); hisZ (Putative histidyl-tRNA synthetase (Histidine--tRNA ligase)(HisRS)); ACN98885.1 (Putative ferredoxin-dependent glutamate synthase); argD (Acetylornithine aminotransferase (acoat)); pyrD (Dihydroorotate dehydrogenase); ACN98610.1 (Para-aminobenzoate synthase component 1 (Para-aminobenzoate synthase c); pyrB (Aspartate carbamoyltransferase); argF (Ornithine carbamoyltransferase); gltA (Glutamate synthase (NADPH), homotetrameric); pyrE (Orotate phosphoribosyltransferase); trpB (Tryptophan synthase, beta subunit); trpC (Indole-3-glycerol phosphate synthase); hisB (Imidazoleglycerol-phosphate dehydratase); dapF (Diaminopimelate epimerase); aroA (3-phosphoshikimate 1-carboxyvinyltransferase); hisD (Histidinol dehydrogenase); proA (Glutamate-5-semialdehyde dehydrogenase); argH (Argininosuccinate lyase); hisC (Histidinol-phosphate transaminase); aroC (Chorismate synthase); proB (Glutamate 5-kinase); ACN98232.1 (Glutamate dehydrogenase (GDH)); dapC (Succinyldiaminopimelate transaminase); aroE (Shikimate 5-dehydrogenase); dapB (Dihydrodipicolinate reductase); hisF (Imidazoleglycerol phosphate synthase, cyclase subunit); ACN98712.1 (Asparate kinase, monofunctional class); argB (Acetylglutamate kinase); trpF (N-(5'phosphoribosyl)anthranilate isomerase); proC (Pyrroline-5-carboxylate reductase); asd (Aspartate-semialdehyde dehydrogenase); ACN99451.1 (Carbamoyl-phosphate synthase large chain, N- section (Carbamoyl-phosph); ACN98105.1 (2,3,4,5-tetrahydropyridine-2,6-dicarboxylate N-succinyltransferase)
Glutamine family amino acid biosynthetic process, and Lysine biosynthetic process: glnA (Glutamine synthetase, type I); glmS (Glutamine-fructose-6-phosphate transaminase); ACN99575.1 (Carbamoyl-phosphate synthase large chain (Carbamoyl-phosphate syntheta); dapA (Dihydrodipicolinate synthase); carA (Carbamoyl-phosphate synthase, small subunit); pyrC (Dihydroorotase (DHOase)); gltB (Glutamate synthase, large subunit); ACN99682.1 (Dihydroorotate dehydrogenase electron transfer subunit); lysA (Diaminopimelate decarboxylase); pyrF (Orotidine 5'-phosphate decarboxylase); argC (N-acetyl-gamma-glutamyl-phosphate reductase); argJ (Glutamate N-acetyltransferase/amino-acid acetyltransferase); argG (Argininosuccinate synthase); ACN98885.1 (Putative ferredoxin-dependent glutamate synthase); argD (Acetylornithine aminotransferase (acoat)); pyrD (Dihydroorotate dehydrogenase); pyrB (Aspartate carbamoyltransferase); argF (Ornithine carbamoyltransferase); gltA (Glutamate synthase (NADPH), homotetrameric); pyrE (Orotate phosphoribosyltransferase); dapF (Diaminopimelate epimerase); proA (Glutamate-5-semialdehyde dehydrogenase); argH (Argininosuccinate lyase); proB (Glutamate 5-kinase); ACN98232.1 (Glutamate dehydrogenase (GDH)); dapC (Succinyldiaminopimelate transaminase); dapB (Dihydrodipicolinate reductase); ACN98712.1 (Asparate kinase, monofunctional class); argB (Acetylglutamate kinase); proC (Pyrroline-5-carboxylate reductase); asd (Aspartate-semialdehyde dehydrogenase); ACN99451.1 (Carbamoyl-phosphate synthase large chain, N- section (Carbamoyl-phosph); ACN98105.1 (2,3,4,5-tetrahydropyridine-2,6-dicarboxylate N-succinyltransferase)
Glutamine family amino acid biosynthetic process, and De novo UMP biosynthetic process: glnA (Glutamine synthetase, type I); glmS (Glutamine-fructose-6-phosphate transaminase); ACN99575.1 (Carbamoyl-phosphate synthase large chain (Carbamoyl-phosphate syntheta); carA (Carbamoyl-phosphate synthase, small subunit); pyrC (Dihydroorotase (DHOase)); gltB (Glutamate synthase, large subunit); ACN99682.1 (Dihydroorotate dehydrogenase electron transfer subunit); pyrF (Orotidine 5'-phosphate decarboxylase); argC (N-acetyl-gamma-glutamyl-phosphate reductase); argJ (Glutamate N-acetyltransferase/amino-acid acetyltransferase); argG (Argininosuccinate synthase); ACN98885.1 (Putative ferredoxin-dependent glutamate synthase); argD (Acetylornithine aminotransferase (acoat)); pyrD (Dihydroorotate dehydrogenase); pyrB (Aspartate carbamoyltransferase); argF (Ornithine carbamoyltransferase); gltA (Glutamate synthase (NADPH), homotetrameric); pyrE (Orotate phosphoribosyltransferase); proA (Glutamate-5-semialdehyde dehydrogenase); argH (Argininosuccinate lyase); proB (Glutamate 5-kinase); ACN98232.1 (Glutamate dehydrogenase (GDH)); argB (Acetylglutamate kinase); proC (Pyrroline-5-carboxylate reductase); ACN99451.1 (Carbamoyl-phosphate synthase large chain, N- section (Carbamoyl-phosph)
Arginine biosynthetic process, and De novo UMP biosynthetic process: ACN99575.1 (Carbamoyl-phosphate synthase large chain (Carbamoyl-phosphate syntheta); carA (Carbamoyl-phosphate synthase, small subunit); pyrC (Dihydroorotase (DHOase)); ACN99682.1 (Dihydroorotate dehydrogenase electron transfer subunit); pyrF (Orotidine 5'-phosphate decarboxylase); argC (N-acetyl-gamma-glutamyl-phosphate reductase); argJ (Glutamate N-acetyltransferase/amino-acid acetyltransferase); argG (Argininosuccinate synthase); argD (Acetylornithine aminotransferase (acoat)); pyrD (Dihydroorotate dehydrogenase); pyrB (Aspartate carbamoyltransferase); argF (Ornithine carbamoyltransferase); pyrE (Orotate phosphoribosyltransferase); argH (Argininosuccinate lyase); argB (Acetylglutamate kinase); ACN99451.1 (Carbamoyl-phosphate synthase large chain, N- section (Carbamoyl-phosph)
De novo UMP biosynthetic process: ACN99575.1 (Carbamoyl-phosphate synthase large chain (Carbamoyl-phosphate syntheta); carA (Carbamoyl-phosphate synthase, small subunit); pyrC (Dihydroorotase (DHOase)); pyrB (Aspartate carbamoyltransferase); argF (Ornithine carbamoyltransferase); ACN99451.1 (Carbamoyl-phosphate synthase large chain, N- section (Carbamoyl-phosph)
Arginine biosynthesis: argC (N-acetyl-gamma-glutamyl-phosphate reductase); argJ (Glutamate N-acetyltransferase/amino-acid acetyltransferase); argG (Argininosuccinate synthase); argD (Acetylornithine aminotransferase (acoat)); argH (Argininosuccinate lyase); argB (Acetylglutamate kinase)
Nitrogen metabolism, and SIS domain: glnA (Glutamine synthetase, type I); glmS (Glutamine-fructose-6-phosphate transaminase); gltB (Glutamate synthase, large subunit); ACN98885.1 (Putative ferredoxin-dependent glutamate synthase); gltA (Glutamate synthase (NADPH), homotetrameric); ACN98232.1 (Glutamate dehydrogenase (GDH))
Lysine biosynthesis: dapA (Dihydrodipicolinate synthase); lysA (Diaminopimelate decarboxylase); dapF (Diaminopimelate epimerase); dapB (Dihydrodipicolinate reductase); ACN98712.1 (Asparate kinase, monofunctional class); asd (Aspartate-semialdehyde dehydrogenase)
Phenylalanine, tyrosine and tryptophan biosynthesis, and Histidine metabolism: hisA (1-(5-phosphoribosyl)-5-[(5- phosphoribosylamino)methylideneamino]imida); ACN99430.1 (Prephenate dehydrogenase); trpD (Anthranilate phosphoribosyltransferase); aroK (Shikimate kinase); ACN98796.1 (Para-aminobenzoate/anthranilate synthase glutamine amidotransferasecom); ACN98959.1 (Aspartate aminotransferase); trpE (Anthranilate synthase component I); hisI (Histidine biosynthesis bifunctional protein hisIE); trpA (Tryptophan synthase, alpha subunit); hisH (Imidazole glycerol phosphate synthase, glutamine amidotransferase subu); hisG (ATP phosphoribosyltransferase); pheA (Chorismate mutase/prephenate dehydratase); ACN98988.1 (Aminodeoxychorismate lyase); hisZ (Putative histidyl-tRNA synthetase (Histidine--tRNA ligase)(HisRS)); ACN98610.1 (Para-aminobenzoate synthase component 1 (Para-aminobenzoate synthase c); trpB (Tryptophan synthase, beta subunit); trpC (Indole-3-glycerol phosphate synthase); hisB (Imidazoleglycerol-phosphate dehydratase); aroA (3-phosphoshikimate 1-carboxyvinyltransferase); hisD (Histidinol dehydrogenase); hisC (Histidinol-phosphate transaminase); aroC (Chorismate synthase); aroE (Shikimate 5-dehydrogenase); hisF (Imidazoleglycerol phosphate synthase, cyclase subunit); trpF (N-(5'phosphoribosyl)anthranilate isomerase)
Aromatic amino acid family metabolic process: ACN99430.1 (Prephenate dehydrogenase); trpD (Anthranilate phosphoribosyltransferase); aroK (Shikimate kinase); ACN98796.1 (Para-aminobenzoate/anthranilate synthase glutamine amidotransferasecom); ACN98959.1 (Aspartate aminotransferase); trpE (Anthranilate synthase component I); trpA (Tryptophan synthase, alpha subunit); pheA (Chorismate mutase/prephenate dehydratase); ACN98988.1 (Aminodeoxychorismate lyase); ACN98610.1 (Para-aminobenzoate synthase component 1 (Para-aminobenzoate synthase c); trpB (Tryptophan synthase, beta subunit); trpC (Indole-3-glycerol phosphate synthase); aroA (3-phosphoshikimate 1-carboxyvinyltransferase); aroC (Chorismate synthase); aroE (Shikimate 5-dehydrogenase); trpF (N-(5'phosphoribosyl)anthranilate isomerase)
Tryptophan metabolic process: trpD (Anthranilate phosphoribosyltransferase); ACN98796.1 (Para-aminobenzoate/anthranilate synthase glutamine amidotransferasecom); trpE (Anthranilate synthase component I); trpA (Tryptophan synthase, alpha subunit); trpB (Tryptophan synthase, beta subunit); trpC (Indole-3-glycerol phosphate synthase); trpF (N-(5'phosphoribosyl)anthranilate isomerase)
Chorismate metabolic process, and Novobiocin biosynthesis: ACN99430.1 (Prephenate dehydrogenase); aroK (Shikimate kinase); ACN98959.1 (Aspartate aminotransferase); pheA (Chorismate mutase/prephenate dehydratase); aroA (3-phosphoshikimate 1-carboxyvinyltransferase); aroC (Chorismate synthase); aroE (Shikimate 5-dehydrogenase)
Structural constituent of ribosome: rpsP (Ribosomal protein S16); rplS (Ribosomal protein L19); ACN98646.1 (Ribosomal protein L7Ae/L30e/S12e/Gadd45); rpsB (Ribosomal protein S2); ACN99726.1 (Ribosomal protein S01); rpmB (Ribosomal protein L28); efp (Translation elongation factor P); rplM (Ribosomal protein L13); rpsI (Ribosomal protein S9); rplT (Ribosomal protein L20); rpmI (Ribosomal protein L35); rplY (Ribosomal protein L25, Ctc-form); rpsF (Ribosomal protein S6); rpsR (Ribosomal protein S18); rplI (Ribosomal protein L9); rpmE (Ribosomal protein L31); rpmH (Ribosomal protein L34); rpsO (Ribosomal protein S15); rpsU (Ribosomal protein S21); rpmF (Ribosomal protein L32); rpsT (Ribosomal protein S20); rplU (Ribosomal protein L21); rpmA (Ribosomal protein L27); rplQ (Ribosomal protein L17); rpsD (Ribosomal protein S4); rpsK (30S ribosomal protein S11); rpsM (30S ribosomal protein S13); rpmJ (Ribosomal protein L36); infA (Translation initiation factor IF-1); secY (Preprotein translocase, SecY subunit); rplO (Ribosomal protein L15); rpmD (Ribosomal protein L30); rpsE (Ribosomal protein S5); rplR (Ribosomal protein L18); rplF (Ribosomal protein L6); rpsH (Ribosomal protein S8); rpsN (Ribosomal protein S14p/S29e); rplE (Ribosomal protein L5); rplX (Ribosomal protein L24); rplN (Ribosomal protein L14); rpsQ (30S ribosomal protein S17); rpmC (Ribosomal protein L29); rplP (Ribosomal protein L16); rpsC (Ribosomal protein S3); rplV (Ribosomal protein L22); rpsS (Ribosomal protein S19); rplB (Ribosomal protein L2); rplW (Ribosomal protein L23); rplD (Ribosomal protein, L4/L1 family); rplC (50S ribosomal protein L3); rpsJ (Ribosomal protein S10); fusA (Translation elongation factor G); rpsG (Ribosomal protein S7); rpsL (Ribosomal protein S12); rplL (Ribosomal protein L7/L12); rplJ (Ribosomal protein L10); rplA (Ribosomal protein L1); rplK (Ribosomal protein L11); rpmG (Ribosomal protein L33)
Histidine metabolism: hisA (1-(5-phosphoribosyl)-5-[(5- phosphoribosylamino)methylideneamino]imida); hisI (Histidine biosynthesis bifunctional protein hisIE); hisH (Imidazole glycerol phosphate synthase, glutamine amidotransferase subu); hisB (Imidazoleglycerol-phosphate dehydratase); hisD (Histidinol dehydrogenase); hisC (Histidinol-phosphate transaminase); hisF (Imidazoleglycerol phosphate synthase, cyclase subunit)
Structural constituent of ribosome: ACN98646.1 (Ribosomal protein L7Ae/L30e/S12e/Gadd45); rpsB (Ribosomal protein S2); rplM (Ribosomal protein L13); rpsO (Ribosomal protein S15); rplQ (Ribosomal protein L17); rpsD (Ribosomal protein S4); rpsK (30S ribosomal protein S11); rpsM (30S ribosomal protein S13); rpmJ (Ribosomal protein L36); infA (Translation initiation factor IF-1); secY (Preprotein translocase, SecY subunit); rplO (Ribosomal protein L15); rpmD (Ribosomal protein L30); rpsE (Ribosomal protein S5); rplR (Ribosomal protein L18); rplF (Ribosomal protein L6); rpsH (Ribosomal protein S8); rpsN (Ribosomal protein S14p/S29e); rplE (Ribosomal protein L5); rplX (Ribosomal protein L24); rplN (Ribosomal protein L14); rpsQ (30S ribosomal protein S17); rpmC (Ribosomal protein L29); rplP (Ribosomal protein L16); rpsC (Ribosomal protein S3); rplV (Ribosomal protein L22); rpsS (Ribosomal protein S19); rplB (Ribosomal protein L2); rplW (Ribosomal protein L23); rplD (Ribosomal protein, L4/L1 family); rplC (50S ribosomal protein L3); rpsJ (Ribosomal protein S10); fusA (Translation elongation factor G); rpsL (Ribosomal protein S12); rplL (Ribosomal protein L7/L12); rplJ (Ribosomal protein L10); rplA (Ribosomal protein L1); rplK (Ribosomal protein L11)
Purine metabolism, and Pyrimidine nucleoside triphosphate biosynthetic process: ACN99040.1 (Thymidylate synthase ThyX (TS) (TSase)); ACN98662.1 (Ribonucleoside-diphosphate reductase, adenosylcobalamin-dependent); purN (Phosphoribosylglycinamide formyltransferase); purM (Phosphoribosylformylglycinamidine cyclo-ligase); purF (Amidophosphoribosyltransferase); tmk (Thymidylate kinase); gmk (Guanylate kinase); surE (5'/3'-nucleotidase SurE); purA (Adenylosuccinate synthetase); purD (Phosphoribosylamine--glycine ligase); fmt (methionyl-tRNA formyltransferase); ACN99163.1 (Bifunctional purine biosynthesis protein PurH); ACN98116.1 (Bifunctional purine biosynthesis protein PurH); folD (Bifunctional protein fold protein); guaB (Inosine-5'-monophosphate dehydrogenase); ACN98779.1 (Exopolyphosphatase); purQ (Phosphoribosylformylglycinamidine synthase I); purS (Phosphoribosylformylglycinamidine synthase, PurS protein); ACN99259.1 (GTP pyrophosphokinase); hpt (Hypoxanthine phosphoribosyltransferase); rdgB (Non-canonical purine NTP pyrophosphatase, RdgB/HAM1 family); guaA (GMP synthase); purL (Phosphoribosylformylglycinamidine synthase II); purC (Phosphoribosylaminoimidazolesuccinocarboxamide synthase); purE (Phosphoribosylaminoimidazole carboxylase, catalytic subunit); purK (Phosphoribosylaminoimidazole carboxylase, ATPase subunit); purT (Phosphoribosylglycinamide formyltransferase 2); glyA (Serine hydroxymethyltransferase); ndk (Nucleoside diphosphate kinase); pyrG (CTP synthase); purB (Adenylosuccinate lyase); dcd (Deoxycytidine triphosphate deaminase); ACN98635.1 (Ribonucleoside-diphosphate reductase subunit alpha (Ribonucleotide red); ACN99814.1 (Ribonucleoside-diphosphate reductase, beta subunit)
Purine biosynthesis, and Hydroxymethyl-, formyl- and related transferase activity: ACN99040.1 (Thymidylate synthase ThyX (TS) (TSase)); purN (Phosphoribosylglycinamide formyltransferase); purM (Phosphoribosylformylglycinamidine cyclo-ligase); purF (Amidophosphoribosyltransferase); surE (5'/3'-nucleotidase SurE); purA (Adenylosuccinate synthetase); purD (Phosphoribosylamine--glycine ligase); fmt (methionyl-tRNA formyltransferase); ACN99163.1 (Bifunctional purine biosynthesis protein PurH); ACN98116.1 (Bifunctional purine biosynthesis protein PurH); folD (Bifunctional protein fold protein); guaB (Inosine-5'-monophosphate dehydrogenase); purQ (Phosphoribosylformylglycinamidine synthase I); purS (Phosphoribosylformylglycinamidine synthase, PurS protein); hpt (Hypoxanthine phosphoribosyltransferase); rdgB (Non-canonical purine NTP pyrophosphatase, RdgB/HAM1 family); guaA (GMP synthase); purL (Phosphoribosylformylglycinamidine synthase II); purC (Phosphoribosylaminoimidazolesuccinocarboxamide synthase); purE (Phosphoribosylaminoimidazole carboxylase, catalytic subunit); purK (Phosphoribosylaminoimidazole carboxylase, ATPase subunit); purT (Phosphoribosylglycinamide formyltransferase 2); glyA (Serine hydroxymethyltransferase); purB (Adenylosuccinate lyase)
De novo IMP biosynthetic process, and One carbon pool by folate: ACN99040.1 (Thymidylate synthase ThyX (TS) (TSase)); purN (Phosphoribosylglycinamide formyltransferase); purM (Phosphoribosylformylglycinamidine cyclo-ligase); purF (Amidophosphoribosyltransferase); purD (Phosphoribosylamine--glycine ligase); fmt (methionyl-tRNA formyltransferase); ACN99163.1 (Bifunctional purine biosynthesis protein PurH); ACN98116.1 (Bifunctional purine biosynthesis protein PurH); folD (Bifunctional protein fold protein); purQ (Phosphoribosylformylglycinamidine synthase I); purS (Phosphoribosylformylglycinamidine synthase, PurS protein); purL (Phosphoribosylformylglycinamidine synthase II); purC (Phosphoribosylaminoimidazolesuccinocarboxamide synthase); purE (Phosphoribosylaminoimidazole carboxylase, catalytic subunit); purK (Phosphoribosylaminoimidazole carboxylase, ATPase subunit); purT (Phosphoribosylglycinamide formyltransferase 2); glyA (Serine hydroxymethyltransferase); purB (Adenylosuccinate lyase)
De novo IMP biosynthetic process: purN (Phosphoribosylglycinamide formyltransferase); purM (Phosphoribosylformylglycinamidine cyclo-ligase); purF (Amidophosphoribosyltransferase); purD (Phosphoribosylamine--glycine ligase); purQ (Phosphoribosylformylglycinamidine synthase I); purS (Phosphoribosylformylglycinamidine synthase, PurS protein); purL (Phosphoribosylformylglycinamidine synthase II); purC (Phosphoribosylaminoimidazolesuccinocarboxamide synthase); purE (Phosphoribosylaminoimidazole carboxylase, catalytic subunit); purK (Phosphoribosylaminoimidazole carboxylase, ATPase subunit); purB (Adenylosuccinate lyase)
Phosphoribosylformylglycinamidine synthase activity, and Phosphoribosylamine-glycine ligase activity: purN (Phosphoribosylglycinamide formyltransferase); purM (Phosphoribosylformylglycinamidine cyclo-ligase); purD (Phosphoribosylamine--glycine ligase); purQ (Phosphoribosylformylglycinamidine synthase I); purS (Phosphoribosylformylglycinamidine synthase, PurS protein); purL (Phosphoribosylformylglycinamidine synthase II)
Ribosome: rplM (Ribosomal protein L13); rplQ (Ribosomal protein L17); rpmJ (Ribosomal protein L36); rplO (Ribosomal protein L15); rpmD (Ribosomal protein L30); rplR (Ribosomal protein L18); rplF (Ribosomal protein L6); rplE (Ribosomal protein L5); rplX (Ribosomal protein L24); rplN (Ribosomal protein L14); rpmC (Ribosomal protein L29); rplP (Ribosomal protein L16); rplV (Ribosomal protein L22); rpsS (Ribosomal protein S19); rplB (Ribosomal protein L2); rplW (Ribosomal protein L23); rplC (50S ribosomal protein L3); fusA (Translation elongation factor G); rplL (Ribosomal protein L7/L12); rplJ (Ribosomal protein L10); rplA (Ribosomal protein L1); rplK (Ribosomal protein L11)
